A KEGG organism pathway
Organism: Abyssalbus ytuae (Prokaryotes > Bacteria > Bacteroidota > Abyssalbus)
Derived from the reference map by orthology, which does not show that the pathway is active here.

Reaction sequence 1
1) Pyruvate + Thiamin diphosphate => 2-(alpha-Hydroxyethyl)thiamine diphosphate. Pyruvate + Thiamin diphosphate <=> 2-(alpha-Hydroxyethyl)thiamine diphosphate + CO2 (R00014, EC 1.2.4.1). Catalysed by pyruvate dehydrogenase E1 component subunit alpha: pdhA (MQE35_04340); pyruvate dehydrogenase E1 component subunit beta: MQE35_06065.
2) 2-(alpha-Hydroxyethyl)thiamine diphosphate + Enzyme N6-(lipoyl)lysine <=> [Dihydrolipoyllysine-residue acetyltransferase] S-acetyldihydrolipoyllysine + Thiamin diphosphate (R03270, EC 1.2.4.1). Catalysed by pyruvate dehydrogenase E1 component subunit alpha: pdhA; pyruvate dehydrogenase E1 component subunit beta: MQE35_06065.
3) [Dihydrolipoyllysine-residue acetyltransferase] S-acetyldihydrolipoyllysine <=> Acetyl-CoA + Enzyme N6-(dihydrolipoyl)lysine. Acetyl-CoA + Enzyme N6-(dihydrolipoyl)lysine <=> CoA + [Dihydrolipoyllysine-residue acetyltransferase] S-acetyldihydrolipoyllysine (R02569, EC 2.3.1.12). Catalysed by pyruvate dehydrogenase E2 component (dihydrolipoyllysine-residue acetyltransferase): MQE35_04335.
- Alternative to steps 1-3: Pyruvate => Acetyl-CoA. Pyruvate + CoA + NAD+ <=> Acetyl-CoA + CO2 + NADH + H+ (R00209, EC 1.2.1.104). Catalysed by pyruvate dehydrogenase E1 component subunit alpha: pdhA; pyruvate dehydrogenase E1 component subunit beta: MQE35_06065; dihydrolipoyl dehydrogenase: lpdA (MQE35_00285), lpdA (MQE35_01695); pyruvate dehydrogenase E2 component (dihydrolipoyllysine-residue acetyltransferase): MQE35_04335. Alternatively: 2 Reduced ferredoxin + Acetyl-CoA + CO2 + 2 H+ <=> 2 Oxidized ferredoxin + Pyruvate + CoA (R01196, EC 1.2.7.1, 1.2.7.11). Catalysed by 2-oxoglutarate/2-oxoacid ferredoxin oxidoreductase subunit alpha: MQE35_17720; 2-oxoglutarate/2-oxoacid ferredoxin oxidoreductase subunit beta: MQE35_17715; pyruvate-ferredoxin/flavodoxin oxidoreductase: nifJ (MQE35_17730). Alternatively: Pyruvate + CoA + Oxidized flavodoxin <=> Acetyl-CoA + CO2 + Reduced flavodoxin (R10866, EC 1.2.8.1). Catalysed by pyruvate-ferredoxin/flavodoxin oxidoreductase: nifJ.
4) Enzyme N6-(dihydrolipoyl)lysine <=> Enzyme N6-(lipoyl)lysine. Enzyme N6-(dihydrolipoyl)lysine + NAD+ <=> Enzyme N6-(lipoyl)lysine + NADH + H+ (R07618, EC 1.8.1.4). Catalysed by dihydrolipoyl dehydrogenase: lpdA.

Reaction sequence 2
1) Acetyl-CoA <=> Acetyl phosphate. Acetyl-CoA + Orthophosphate <=> CoA + Acetyl phosphate (R00230, EC 2.3.1.8). Catalysed by phosphate acetyltransferase: pta (MQE35_14670).
2) Acetyl phosphate <=> Acetate. ATP + Acetate <=> ADP + Acetyl phosphate (R00315, EC 2.7.2.1). Catalysed by acetate kinase: MQE35_14665.

Reaction sequence 3
1) Phosphoenolpyruvate + CO2 => Oxaloacetate. Orthophosphate + Oxaloacetate <=> H2O + Phosphoenolpyruvate + CO2 (R00345, EC 4.1.1.31). Catalysed by phosphoenolpyruvate carboxylase: MQE35_07350, MQE35_17765.
2) Oxaloacetate <=> (S)-Malate. (S)-Malate + NAD+ <=> Oxaloacetate + NADH + H+ (R00342, EC 1.1.1.37). Catalysed by malate dehydrogenase: mdh (MQE35_12395).

Reaction sequence 4
1) (S)-Malate <=> Pyruvate + CO2. (S)-Malate + NADP+ <=> Pyruvate + CO2 + NADPH + H+ (R00216, EC 1.1.1.40). Catalysed by malate dehydrogenase (oxaloacetate-decarboxylating)(NADP+): MQE35_06735.
2) Pyruvate <=> Phosphoenolpyruvate. ATP + Pyruvate + Orthophosphate <=> AMP + Phosphoenolpyruvate + Diphosphate (R00206, EC 2.7.9.1). Catalysed by pyruvate, orthophosphate dikinase: ppdK (MQE35_05185).

Further reactions
- Phosphoenolpyruvate => Pyruvate. ATP + Pyruvate <=> ADP + Phosphoenolpyruvate (R00200, EC 2.7.1.40). Catalysed by pyruvate kinase: pyk (MQE35_08085), MQE35_13965.
- Acetate <=> Acetyl adenylate. ATP + Acetate <=> Diphosphate + Acetyl adenylate (R00316, EC 6.2.1.1). Catalysed by acetyl-CoA synthetase: acs (MQE35_15435).
- Acetyl adenylate <=> Acetyl-CoA. Acetyl adenylate + CoA <=> AMP + Acetyl-CoA (R00236, EC 6.2.1.1). Catalysed by acetyl-CoA synthetase: acs.
- Acetyl-CoA => Acetoacetyl-CoA. 2 Acetyl-CoA <=> CoA + Acetoacetyl-CoA (R00238, EC 2.3.1.9). Catalysed by acetyl-CoA C-acetyltransferase: MQE35_01430.
- Acetyl-CoA => (S)-Malate. (S)-Malate + CoA <=> Acetyl-CoA + H2O + Glyoxylate (R00472, EC 2.3.3.9). Catalysed by malate synthase: aceB (MQE35_15395).
- Acetyl-CoA => Malonyl-CoA. ATP + Acetyl-CoA + HCO3- <=> ADP + Orthophosphate + Malonyl-CoA (R00742, EC 6.4.1.2). Catalysed by acetyl-CoA carboxylase, biotin carboxylase subunit: accC (MQE35_08355); acetyl-CoA carboxylase carboxyl transferase subunit alpha: MQE35_03080; acetyl-CoA carboxylase carboxyl transferase subunit beta: accD (MQE35_13670); acetyl-CoA carboxylase biotin carboxyl carrier protein: accB (MQE35_08350).
- Acetyl-CoA => alpha-Isopropylmalate. alpha-Isopropylmalate + CoA <=> Acetyl-CoA + 3-Methyl-2-oxobutanoic acid + H2O (R01213, EC 2.3.3.13). Catalysed by 2-isopropylmalate synthase: MQE35_16355.
- Oxaloacetate <=> Phosphoenolpyruvate. ATP + Oxaloacetate <=> ADP + Phosphoenolpyruvate + CO2 (R00341, EC 4.1.1.49). Catalysed by phosphoenolpyruvate carboxykinase (ATP): pckA (MQE35_06760).
- Phosphoenolpyruvate => Pyruvate. Nucleoside triphosphate + Pyruvate <=> NDP + Phosphoenolpyruvate (R02320, EC 2.7.1.40). Catalysed by pyruvate kinase: pyk, MQE35_13965.
- (S)-Malate <=> Fumarate. (S)-Malate <=> Fumarate + H2O (R01082, EC 4.2.1.2). Catalysed by fumarate hydratase, class II: fumC (MQE35_16625).
- (S)-Lactate => Pyruvate. (S)-Lactate + 2 Ferricytochrome c <=> Pyruvate + 2 Ferrocytochrome c + 2 H+ (R00196, EC 1.1.2.3). Catalysed by L-lactate dehydrogenase (cytochrome): MQE35_00470.
- Ethanol <=> Acetaldehyde. Ethanol + NADP+ <=> Acetaldehyde + NADPH + H+ (R00746, EC 1.1.1.2). Catalysed by alcohol dehydrogenase (NADP+): MQE35_06275.
- Acetaldehyde <=> Acetate. Acetaldehyde + NAD+ + H2O <=> Acetate + NADH + H+ (R00710, EC 1.2.1.3). Catalysed by aldehyde dehydrogenase (NAD+): MQE35_00055.
- Acetaldehyde <=> Acetate. Acetaldehyde + NADP+ + H2O <=> Acetate + NADPH + H+ (R00711, EC 1.2.1.-). Catalysed by aldehyde dehydrogenase: MQE35_09205.
- (R)-S-Lactoylglutathione => (R)-Lactate. (R)-S-Lactoylglutathione + H2O <=> Glutathione + (R)-Lactate (R01736, EC 3.1.2.6). Catalysed by hydroxyacylglutathione hydrolase: MQE35_12035, MQE35_12040.
- (R)-S-Lactoylglutathione <=> Methylglyoxal. (R)-S-Lactoylglutathione <=> Glutathione + Methylglyoxal (R02530, EC 4.4.1.5). Catalysed by lactoylglutathione lyase: MQE35_00020.

Compounds on the reference map, across all species
Pyruvate; Acetyl-CoA; Acetate; Oxaloacetate; Succinate; Formate; Thiamin diphosphate; Phosphoenolpyruvate; Malonyl-CoA; Acetaldehyde; Fumarate; (S)-Malate; (S)-Lactate; Acetyl phosphate; (R)-Lactate; Acetoacetyl-CoA; (S)-Lactaldehyde; Ethanol; Methylglyoxal; (R)-Lactaldehyde; (R)-2-Hydroxybutane-1,2,4-tricarboxylate; (R)-2-Ethylmalate; alpha-Isopropylmalate; Acetylenedicarboxylate; (R)-S-Lactoylglutathione; 2-Hydroxyethylenedicarboxylate; 2-(alpha-Hydroxyethyl)thiamine diphosphate; Acetyl adenylate; 2-Propylmalate; Enzyme N6-(lipoyl)lysine; Enzyme N6-(dihydrolipoyl)lysine; [Dihydrolipoyllysine-residue acetyltransferase] S-acetyldihydrolipoyllysine

Name of this pathway: Pyruvate metabolism - Abyssalbus ytuae
KEGG pathway fbm00620
Class: Metabolism > Carbohydrate metabolism

Modules complete in this genome
- Phosphate acetyltransferase-acetate kinase pathway, acetyl-CoA => acetate (M00579)
- CAM (Crassulacean acid metabolism), dark (M00168)
- Pyruvate oxidation, pyruvate => acetyl-CoA (M00307)
- CAM (Crassulacean acid metabolism), light (M00169)

Related pathways
- Glycolysis / Gluconeogenesis; Citrate cycle (TCA cycle); Fatty acid biosynthesis; Alanine, aspartate and glutamate metabolism; Glycine, serine and threonine metabolism; Valine, leucine and isoleucine biosynthesis; Lysine biosynthesis; Glyoxylate and dicarboxylate metabolism; Propanoate metabolism; Butanoate metabolism; Nicotinate and nicotinamide metabolism
